Organism: Kroppenstedtia eburnea DSM 45196, genome GCF_013282215.1 (Bacilli); 11 of 12 orthologous groups of one pathway present.

- ModA, ABC-type molybdate transport system, periplasmic component (COG0725): GXN75_RS06160 (WP_076525097.1, 260 aa)
- ModB, ABC-type molybdate transport system, permease component (COG4149): GXN75_RS06165 (WP_009711973.1, 222 aa)
- MoaA, GTP 3',8-cyclase MoaA (COG2896; EC 4.1.99.22): GXN75_RS01950 (WP_084190179.1, 345 aa)
  GTP + AH2 + S-adenosyl-L-methionine = (8S)-3',8-cyclo-7,8-dihydroguanosine 5'-triphosphate + 5'-deoxyadenosine + L-methionine + A + H(+)
- MoaC, Molybdenum cofactor biosynthesis enzyme MoaC (COG0315; EC 4.6.1.17): GXN75_RS01955 (WP_076525946.1, 174 aa)
  (8S)-3',8-cyclo-7,8-dihydroguanosine 5'-triphosphate = cyclic pyranopterin phosphate + diphosphate
- MoaE, Molybdopterin synthase catalytic subunit MoaE (COG0314; EC 2.8.1.12): GXN75_RS01925 (WP_076525952.1, 243 aa)
  2 [molybdopterin-synthase sulfur-carrier protein]-C-terminal-Gly-aminoethanethioate + cyclic pyranopterin phosphate + H2O = molybdopterin + 2 [molybdopterin-synthase sulfur-carrier protein]-C-terminal Gly-Gly + 2 H(+)
- MoaD, Molybdopterin synthase sulfur carrier subunit MoaD (COG1977; EC 2.8.1.12): GXN75_RS01925 (WP_076525952.1, 243 aa)
  2 [molybdopterin-synthase sulfur-carrier protein]-C-terminal-Gly-aminoethanethioate + cyclic pyranopterin phosphate + H2O = molybdopterin + 2 [molybdopterin-synthase sulfur-carrier protein]-C-terminal Gly-Gly + 2 H(+)
- MobA, Molybdopterin-guanine dinucleotide biosynthesis protein A (COG0746; EC 2.7.7.77): GXN75_RS06900 (WP_009708112.1, 202 aa)
  Mo-molybdopterin + GTP + H(+) = Mo-molybdopterin guanine dinucleotide + diphosphate
- MobB, Molybdopterin-guanine dinucleotide biosynthesis adapter protein (COG1763): GXN75_RS07635 (WP_159439640.1, 170 aa)
- ThiF, Molybdopterin biosynthesis adenylyltransferase (COG0476; EC 2.7.7.80): GXN75_RS01920 (WP_076525954.1, 344 aa)
  [molybdopterin-synthase sulfur-carrier protein]-C-terminal Gly-Gly + ATP + H(+) = [molybdopterin-synthase sulfur-carrier protein]-C-terminal Gly-Gly-AMP + diphosphate
- MoeA, Molybdopterin Mo-transferase (COG0303; EC 2.10.1.1): GXN75_RS01945 (WP_084190180.1, 654 aa), GXN75_RS02135 (WP_009711070.1, 331 aa)
  adenylyl-molybdopterin + molybdate = Mo-molybdopterin + AMP + H(+)
- MoaB, Molybdopterin adenylyltransferase MoaB/MogA (COG0521; EC 2.7.7.75): GXN75_RS01960 (WP_009711043.1, 170 aa)
  molybdopterin + ATP + H(+) = adenylyl-molybdopterin + diphosphate
Not found in this genome: ModC (COG4148)

Pathway or system: Molybdopterin biosynthesis.
